Glycine, serine, alanine, and threonine metabolism in Mailhella massiliensis Marseille P3199
Subsystem of EMBL GEMs Mailhella massiliensis Marseille P3199, a genome-scale metabolic model of Mailhella massiliensis Marseille P3199. It holds 3 reactions and 3 genes.
The model file names no subsystems; reactions are grouped by the subsystem or pathway that their identifiers have in BiGG, VMH, KEGG or MetaCyc, so a group may be only a fragment of its pathway.

reaction | equation | compartment | EC | gene rule | PMID
HSDx | L-Homoserine + NAD+ <=> L-Aspartate 4-semialdehyde + H+ + NADH | cytosol | 1.1.1.3 | WP_077072327.1 | -
L-allo-Threonine Aldolase | L-Allo-threonine => Acetaldehyde + Glycine | cytosol | 4.1.2.5 | WP_077072369.1 | -
Threonine aldolase | L-Threonine => Acetaldehyde + Glycine | cytosol | 4.1.2.5 | WP_077071553.1 or WP_077072369.1 | -

Genes: WP_077072327.1, WP_077072369.1, WP_077071553.1